Pseudomonas luteola JZ42

Carbohydrate-active enzymes of this genome, by CAZy family (locus or protein name [GenBank protein]).
Taxonomy ID: 47886
Lineage: cellular organisms; Bacteria; Pseudomonadati; Pseudomonadota; Gammaproteobacteria; Pseudomonadales; Pseudomonadaceae; Pseudomonas
Glycoside Hydrolases (GH) in 52 proteins; GlycosylTransferases (GT) in 35 proteins; Polysaccharide Lyases (PL) in 5 proteins; Carbohydrate Esterases (CE) in 5 proteins; Carbohydrate-Binding Modules (CBM) in 8 proteins

GH1
  HKW97_10335 [XKY22316.1]
GH3
  HKW97_21475 [XKY24566.1]
  HKW97_18010 [XKY23693.1]
  HKW97_21885 [XKY24642.1]
  HKW97_06835 (NagZ) [XKY21672.1]
  HKW97_09070 [XKY22083.1]
  HKW97_09580 (BglX) [XKY22177.1]
GH5
  HKW97_16905 [XKY23496.1]
  HKW97_21720 [XKY24612.1]
  HKW97_16910 [XKY23497.1]
  HKW97_04485 [XKY21246.1]
  HKW97_05950 [XKY21517.1]
  HKW97_16900 [XKY23495.1]
  HKW97_21635 [XKY24597.1]
GH5+GH5
  HKW97_20195 [XKY24818.1]
GH8
  HKW97_08425 (BcsZ) [XKY21965.1]
  HKW97_12850 [XKY22761.1]
GH13
  HKW97_10085 (TreY) [XKY22271.1]
  HKW97_01415 (TreS) [XKY20694.1]
  HKW97_10135 [XKY22281.1]
  HKW97_10130 (TreS) [XKY22280.1]
GH15
  HKW97_04005 [XKY21162.1]
  HKW97_21810 [XKY24630.1]
  HKW97_22830 [XKY24798.1]
GH19
  HKW97_19115 [XKY23886.1]
GH23
  HKW97_06195 (MltF) [XKY24023.1]
  HKW97_20860 [XKY24451.1]
  HKW97_24790 (fragment) [XKY25215.1]
  HKW97_06775 [XKY21660.1]
  HKW97_20865 [XKY24452.1]
  HKW97_07145 [XKY21730.1]
GH23+CBM50+CBM50+CBM50
  HKW97_11810 [XKY22574.1]
GH28
  HKW97_11705 [XKY24098.1]
  HKW97_22160 [XKY24692.1]
GH37
  HKW97_13365 (TreA) [XKY22851.1]
GH43+CBM13
  HKW97_22135 [XKY24688.1]
GH65
  HKW97_12785 [XKY22748.1]
GH73
  HKW97_07745 (FlgJ) [XKY21842.1]
GH77
  HKW97_10080 (MalQ) [XKY22270.1]
GH102
  HKW97_01425 [XKY23958.1]
GH103
  HKW97_03790 (MltB) [XKY21123.1]
  HKW97_03820 [XKY21129.1]
GH128
  HKW97_19575 [XKY24224.1]
GH176
  HKW97_05890 [XKY21507.1]
GH186
  HKW97_03350 [XKY23982.1]
  HKW97_16115 [XKY23354.1]
GHnc
  HKW97_24075 [XKY25074.1]
  HKW97_21210 [XKY24518.1]
GT1
  HKW97_12620 [XKY22719.1]
  HKW97_21090 [XKY24494.1]
GT2
  HKW97_20635 [XKY24412.1]
  HKW97_04460 (ArnC) [XKY21242.1]
  HKW97_04375 (fragment) [XKY21226.1]
  HKW97_18475 [XKY23774.1]
  HKW97_03355 (MdoH) [XKY21042.1]
  HKW97_07665 [XKY21826.1]
  HKW97_12865 (BcsA) [XKY22764.1]
  HKW97_08435 (BcsA) [XKY21967.1]
GT4
  HKW97_03605 [XKY21089.1]
  HKW97_03575 [XKY21084.1]
  HKW97_13845 [XKY22943.1]
  HKW97_05885 [XKY21506.1]
  HKW97_07890 [XKY24045.1]
  HKW97_10345 [XKY22318.1]
  HKW97_07895 [XKY24046.1]
GT5
  HKW97_10070 (GlgA) [XKY24077.1]
GT9
  HKW97_03570 (WaaC) [XKY21083.1]
  HKW97_03565 (WaaF) [XKY21082.1]
GT19
  HKW97_05315 (LpxB) [XKY24010.1]
GT20
  HKW97_17240 (OtsA) [XKY23560.1]
GT26
  HKW97_18480 [XKY23775.1]
GT28
  HKW97_14185 (MurG) [XKY23008.1]
GT30
  HKW97_03680 [XKY21103.1]
GT35
  HKW97_15330 [XKY23212.1]
GT51
  HKW97_14685 (MtgA) [XKY23100.1]
  HKW97_22475 (PbpC) [XKY24740.1]
  HKW97_03450 [XKY21061.1]
  HKW97_02500 (MrcB) [XKY20890.1]
GT104
  HKW97_08450 (EarP) [XKY21970.1]
GT119
  HKW97_03785 (RodA) [XKY23988.1]
  HKW97_14190 (FtsW) [XKY23009.1]
GTnc
  HKW97_07635 [XKY21821.1]
  HKW97_03615 [XKY21090.1]
PL1
  HKW97_17055 [XKY23526.1]
  HKW97_17060 [XKY23527.1]
  HKW97_17050 [XKY23525.1]
PL7
  HKW97_10120 [XKY22278.1]
PL22
  HKW97_19810 [XKY24268.1]
CE4
  HKW97_25420 (PuuE) [XKY25308.1]
CE8
  HKW97_22150 [XKY24847.1]
CE9
  HKW97_01040 (NagA) [XKY20623.1]
CE11
  HKW97_14155 [XKY23002.1]
CE12
  HKW97_22155 [XKY24691.1]
CBM48+GH13
  HKW97_10125 (GlgB) [XKY22279.1]
  HKW97_10075 (TreZ) [XKY22269.1]
  HKW97_15325 (GlgX) [XKY23211.1]
  HKW97_10100 (GlgX) [XKY22274.1]
CBM50
  HKW97_00090 [XKY20446.1]
  HKW97_05405 [XKY24012.1]